Regulon: Jcr4S01040.60 targets (part 3 of 6)
Species: Jatropha curcas
Database: PlantRegMap
Method: promoter scan with the factor's binding motif, no further support

Genes with the motif in their promoter, continued:
Jcr4S01818.90, Jcr4S01819.30, Jcr4S01820.10, Jcr4S01820.20, Jcr4S01820.40, Jcr4S01821.40, Jcr4S01822.10, Jcr4S01822.20, Jcr4S01823.30, Jcr4S01824.20, Jcr4S01824.30, Jcr4S01824.50, Jcr4S01824.70, Jcr4S01825.10, Jcr4S01827.10, Jcr4S01829.40, Jcr4S01830.20, Jcr4S01832.10, Jcr4S01833.30, Jcr4S01833.40, Jcr4S01834.20, Jcr4S01835.20, Jcr4S01836.20, Jcr4S01836.30, Jcr4S01838.10,
Jcr4S01839.100, Jcr4S01839.80, Jcr4S01841.20, Jcr4S01841.30, Jcr4S01842.20, Jcr4S01842.50, Jcr4S01843.20, Jcr4S01845.40, Jcr4S01846.20, Jcr4S01846.60, Jcr4S01847.30, Jcr4S01848.20, Jcr4S01849.10, Jcr4S01850.10, Jcr4S01850.30, Jcr4S01850.60, Jcr4S01850.80, Jcr4S01852.10, Jcr4S01852.20, Jcr4S01853.40, Jcr4S01855.10, Jcr4S01855.30, Jcr4S01858.40, Jcr4S01860.30, Jcr4S01861.10,
Jcr4S01861.40, Jcr4S01862.100, Jcr4S01862.40, Jcr4S01863.20, Jcr4S01864.40, Jcr4S01865.20, Jcr4S01866.50, Jcr4S01866.70, Jcr4S01866.80, Jcr4S01867.10, Jcr4S01867.20, Jcr4S01867.60, Jcr4S01868.10, Jcr4S01869.10, Jcr4S01869.20, Jcr4S01869.30, Jcr4S01870.10, Jcr4S01876.10, Jcr4S01876.50, Jcr4S01876.70, Jcr4S01878.10, Jcr4S01878.30, Jcr4S01878.40, Jcr4S01879.40, Jcr4S01880.140,
Jcr4S01880.40, Jcr4S01880.60, Jcr4S01880.70, Jcr4S01884.100, Jcr4S01884.30, Jcr4S01884.40, Jcr4S01884.60, Jcr4S01884.90, Jcr4S01886.20, Jcr4S01887.20, Jcr4S01887.30, Jcr4S01890.20, Jcr4S01891.10, Jcr4S01891.30, Jcr4S01892.50, Jcr4S01894.30, Jcr4S01901.20, Jcr4S01901.30, Jcr4S01901.40, Jcr4S01901.50, Jcr4S01903.50, Jcr4S01904.40, Jcr4S01904.60, Jcr4S01905.10, Jcr4S01905.20,
Jcr4S01905.40, Jcr4S01906.40, Jcr4S01906.50, Jcr4S01907.30, Jcr4S01908.10, Jcr4S01908.20, Jcr4S01909.20, Jcr4S01909.50, Jcr4S01912.20, Jcr4S01915.20, Jcr4S01915.60, Jcr4S01915.80, Jcr4S01919.20, Jcr4S01919.30, Jcr4S01919.60, Jcr4S01921.20, Jcr4S01921.50, Jcr4S01922.50, Jcr4S01924.60, Jcr4S01926.10, Jcr4S01927.30, Jcr4S01927.60, Jcr4S01927.70, Jcr4S01929.40, Jcr4S01930.50,
Jcr4S01930.60, Jcr4S01930.90, Jcr4S01932.50, Jcr4S01933.10, Jcr4S01936.80, Jcr4S01937.10, Jcr4S01938.30, Jcr4S01939.30, Jcr4S01939.40, Jcr4S01941.20, Jcr4S01941.30, Jcr4S01941.50, Jcr4S01942.20, Jcr4S01942.30, Jcr4S01943.20, Jcr4S01943.30, Jcr4S01943.40, Jcr4S01943.50, Jcr4S01943.70, Jcr4S01944.10, Jcr4S01944.100, Jcr4S01944.30, Jcr4S01944.50, Jcr4S01944.70, Jcr4S01944.80,
Jcr4S01944.90, Jcr4S01945.10, Jcr4S01946.10, Jcr4S01946.20, Jcr4S01946.30, Jcr4S01946.40, Jcr4S01948.20, Jcr4S01948.30, Jcr4S01948.40, Jcr4S01948.50, Jcr4S01951.10, Jcr4S01952.10, Jcr4S01953.40, Jcr4S01954.30, Jcr4S01954.40, Jcr4S01954.50, Jcr4S01954.70, Jcr4S01954.80, Jcr4S01955.40, Jcr4S01955.60, Jcr4S01956.10, Jcr4S01957.20, Jcr4S01957.70, Jcr4S01958.20, Jcr4S01959.60,
Jcr4S01959.70, Jcr4S01960.20, Jcr4S01960.40, Jcr4S01961.20, Jcr4S01962.10, Jcr4S01962.20, Jcr4S01962.40, Jcr4S01962.60, Jcr4S01962.90, Jcr4S01963.30, Jcr4S01964.20, Jcr4S01973.40, Jcr4S01973.50, Jcr4S01973.60, Jcr4S01974.110, Jcr4S01974.120, Jcr4S01974.50, Jcr4S01974.80, Jcr4S01976.10, Jcr4S01977.20, Jcr4S01977.30, Jcr4S01978.10, Jcr4S01978.30, Jcr4S01979.10, Jcr4S01980.20,
Jcr4S01982.40, Jcr4S01985.10, Jcr4S01985.40, Jcr4S01985.60, Jcr4S01986.20, Jcr4S01986.30, Jcr4S01986.40, Jcr4S01987.10, Jcr4S01987.30, Jcr4S01989.40, Jcr4S01990.10, Jcr4S01990.50, Jcr4S01993.40, Jcr4S01993.50, Jcr4S01994.100, Jcr4S01994.110, Jcr4S01994.50, Jcr4S01994.90, Jcr4S01996.10, Jcr4S01996.30, Jcr4S01997.30, Jcr4S02000.10, Jcr4S02000.20, Jcr4S02001.20, Jcr4S02003.30,
Jcr4S02005.20, Jcr4S02007.10, Jcr4S02007.30, Jcr4S02007.40, Jcr4S02008.40, Jcr4S02009.80, Jcr4S02010.10, Jcr4S02010.20, Jcr4S02011.20, Jcr4S02012.10, Jcr4S02013.20, Jcr4S02014.10, Jcr4S02020.10, Jcr4S02020.30, Jcr4S02020.50, Jcr4S02021.20, Jcr4S02021.30, Jcr4S02022.10, Jcr4S02022.20, Jcr4S02023.20, Jcr4S02024.70, Jcr4S02024.80, Jcr4S02025.40, Jcr4S02027.20, Jcr4S02027.40,
Jcr4S02027.50, Jcr4S02028.30, Jcr4S02028.40, Jcr4S02028.60, Jcr4S02029.10, Jcr4S02030.30, Jcr4S02030.40, Jcr4S02031.20, Jcr4S02031.30, Jcr4S02031.40, Jcr4S02031.70, Jcr4S02032.40, Jcr4S02033.10, Jcr4S02034.110, Jcr4S02034.20, Jcr4S02034.30, Jcr4S02034.50, Jcr4S02034.60, Jcr4S02037.40, Jcr4S02038.30, Jcr4S02039.10, Jcr4S02039.40, Jcr4S02039.50, Jcr4S02039.60, Jcr4S02039.70,
Jcr4S02039.80, Jcr4S02039.90, Jcr4S02040.30, Jcr4S02040.40, Jcr4S02040.50, Jcr4S02041.20, Jcr4S02041.30, Jcr4S02042.10, Jcr4S02043.10, Jcr4S02044.30, Jcr4S02051.30, Jcr4S02051.40, Jcr4S02053.40, Jcr4S02054.10, Jcr4S02057.30, Jcr4S02057.40, Jcr4S02060.10, Jcr4S02060.20, Jcr4S02062.20, Jcr4S02063.10, Jcr4S02065.50, Jcr4S02065.60, Jcr4S02065.70, Jcr4S02066.10, Jcr4S02066.30,
Jcr4S02074.40, Jcr4S02075.30, Jcr4S02077.30, Jcr4S02079.20, Jcr4S02083.30, Jcr4S02083.60, Jcr4S02084.30, Jcr4S02084.60, Jcr4S02084.70, Jcr4S02086.20, Jcr4S02087.10, Jcr4S02087.30, Jcr4S02087.40, Jcr4S02089.10, Jcr4S02092.50, Jcr4S02093.20, Jcr4S02093.40, Jcr4S02094.10, Jcr4S02094.30, Jcr4S02094.40, Jcr4S02094.50, Jcr4S02096.10, Jcr4S02099.30, Jcr4S02099.50, Jcr4S02102.10,
Jcr4S02102.20, Jcr4S02102.30, Jcr4S02102.40, Jcr4S02103.10, Jcr4S02103.60, Jcr4S02103.70, Jcr4S02103.80, Jcr4S02105.20, Jcr4S02105.40, Jcr4S02106.20, Jcr4S02106.90, Jcr4S02107.30, Jcr4S02110.10, Jcr4S02112.10, Jcr4S02112.30, Jcr4S02112.40, Jcr4S02112.50, Jcr4S02112.60, Jcr4S02112.70, Jcr4S02113.30, Jcr4S02114.20, Jcr4S02115.10, Jcr4S02115.40, Jcr4S02115.50, Jcr4S02115.70,
Jcr4S02117.20, Jcr4S02118.10, Jcr4S02119.10, Jcr4S02119.20, Jcr4S02120.30, Jcr4S02122.30, Jcr4S02123.10, Jcr4S02124.50, Jcr4S02125.10, Jcr4S02125.60, Jcr4S02127.10, Jcr4S02127.40, Jcr4S02128.40, Jcr4S02129.20, Jcr4S02129.30, Jcr4S02130.40, Jcr4S02130.50, Jcr4S02131.20, Jcr4S02131.30, Jcr4S02131.60, Jcr4S02132.20, Jcr4S02132.40, Jcr4S02133.10, Jcr4S02133.40, Jcr4S02134.20,
Jcr4S02135.10, Jcr4S02135.40, Jcr4S02135.50, Jcr4S02137.30, Jcr4S02139.30, Jcr4S02139.50, Jcr4S02139.60, Jcr4S02140.10, Jcr4S02140.60, Jcr4S02140.80, Jcr4S02140.90, Jcr4S02141.30, Jcr4S02143.20, Jcr4S02145.10, Jcr4S02145.70, Jcr4S02146.10, Jcr4S02147.40, Jcr4S02147.50, Jcr4S02147.80, Jcr4S02148.30, Jcr4S02150.30, Jcr4S02151.40, Jcr4S02153.10, Jcr4S02154.10, Jcr4S02154.30,
Jcr4S02156.50, Jcr4S02156.60, Jcr4S02157.40, Jcr4S02158.20, Jcr4S02158.30, Jcr4S02158.40, Jcr4S02158.50, Jcr4S02159.10, Jcr4S02159.50, Jcr4S02161.10, Jcr4S02161.20, Jcr4S02161.30, Jcr4S02161.50, Jcr4S02162.30, Jcr4S02163.10, Jcr4S02164.10, Jcr4S02165.10, Jcr4S02165.20, Jcr4S02165.40, Jcr4S02165.70, Jcr4S02166.20, Jcr4S02166.30, Jcr4S02166.50, Jcr4S02167.50, Jcr4S02168.10,
Jcr4S02169.20, Jcr4S02169.30, Jcr4S02169.40, Jcr4S02173.10, Jcr4S02177.10, Jcr4S02178.40, Jcr4S02183.30, Jcr4S02184.10, Jcr4S02185.30, Jcr4S02185.50, Jcr4S02185.60, Jcr4S02186.10, Jcr4S02186.20, Jcr4S02187.20, Jcr4S02188.20, Jcr4S02190.70, Jcr4S02193.10, Jcr4S02193.30, Jcr4S02196.40, Jcr4S02196.50, Jcr4S02196.70, Jcr4S02196.80, Jcr4S02196.90, Jcr4S02201.10, Jcr4S02202.10,
Jcr4S02202.30, Jcr4S02203.10, Jcr4S02205.20, Jcr4S02205.40, Jcr4S02205.50, Jcr4S02207.10, Jcr4S02209.20, Jcr4S02209.40, Jcr4S02210.30, Jcr4S02212.10, Jcr4S02212.20, Jcr4S02212.30, Jcr4S02212.60, Jcr4S02214.10, Jcr4S02214.30, Jcr4S02216.20, Jcr4S02216.40, Jcr4S02217.20, Jcr4S02218.20, Jcr4S02221.10, Jcr4S02222.20, Jcr4S02222.40, Jcr4S02224.20, Jcr4S02226.60, Jcr4S02227.10,
Jcr4S02230.30, Jcr4S02230.40, Jcr4S02230.50, Jcr4S02231.10, Jcr4S02232.10, Jcr4S02234.20, Jcr4S02234.70, Jcr4S02235.30, Jcr4S02235.70, Jcr4S02238.20, Jcr4S02239.10, Jcr4S02243.30, Jcr4S02244.30, Jcr4S02244.40, Jcr4S02245.30, Jcr4S02245.50, Jcr4S02245.60, Jcr4S02245.70, Jcr4S02245.80, Jcr4S02245.90, Jcr4S02246.20, Jcr4S02248.40, Jcr4S02250.10, Jcr4S02251.10, Jcr4S02252.20,
Jcr4S02252.50, Jcr4S02254.10, Jcr4S02256.10, Jcr4S02256.100, Jcr4S02256.20, Jcr4S02256.50, Jcr4S02256.60, Jcr4S02256.90, Jcr4S02257.30, Jcr4S02259.10, Jcr4S02260.10, Jcr4S02261.20, Jcr4S02264.20, Jcr4S02264.30, Jcr4S02265.40, Jcr4S02266.20, Jcr4S02269.10, Jcr4S02269.60, Jcr4S02270.10, Jcr4S02270.40, Jcr4S02275.20, Jcr4S02275.60, Jcr4S02278.30, Jcr4S02281.20, Jcr4S02282.40,
Jcr4S02283.10, Jcr4S02285.20, Jcr4S02285.40, Jcr4S02286.10, Jcr4S02286.20, Jcr4S02286.30, Jcr4S02286.40, Jcr4S02287.10, Jcr4S02287.30, Jcr4S02287.60, Jcr4S02288.30, Jcr4S02289.20, Jcr4S02290.30, Jcr4S02291.10, Jcr4S02291.30, Jcr4S02291.40, Jcr4S02291.60, Jcr4S02294.10, Jcr4S02294.20, Jcr4S02294.30, Jcr4S02295.20, Jcr4S02295.30, Jcr4S02296.10, Jcr4S02296.30, Jcr4S02296.40,
Jcr4S02297.30, Jcr4S02298.20, Jcr4S02300.10, Jcr4S02300.70, Jcr4S02302.30, Jcr4S02302.50, Jcr4S02303.10, Jcr4S02305.30, Jcr4S02306.40, Jcr4S02306.50, Jcr4S02308.40, Jcr4S02308.70, Jcr4S02309.30, Jcr4S02312.50, Jcr4S02313.30, Jcr4S02313.40, Jcr4S02314.40, Jcr4S02315.10, Jcr4S02315.20, Jcr4S02315.30, Jcr4S02315.40, Jcr4S02316.10, Jcr4S02317.10, Jcr4S02317.20, Jcr4S02317.30,
Jcr4S02320.40, Jcr4S02321.10, Jcr4S02321.70, Jcr4S02322.10, Jcr4S02322.20, Jcr4S02323.10, Jcr4S02325.20, Jcr4S02325.40, Jcr4S02326.60, Jcr4S02327.40, Jcr4S02328.10, Jcr4S02328.20, Jcr4S02330.10, Jcr4S02330.100, Jcr4S02330.50, Jcr4S02331.10, Jcr4S02331.40, Jcr4S02334.10, Jcr4S02334.20, Jcr4S02336.10, Jcr4S02337.10, Jcr4S02337.50, Jcr4S02338.100, Jcr4S02338.30, Jcr4S02338.60,
Jcr4S02338.80, Jcr4S02339.10, Jcr4S02339.20, Jcr4S02339.40, Jcr4S02340.30, Jcr4S02342.10, Jcr4S02344.10, Jcr4S02346.10, Jcr4S02346.50, Jcr4S02347.10, Jcr4S02347.20, Jcr4S02347.30, Jcr4S02347.40, Jcr4S02347.70, Jcr4S02348.30, Jcr4S02348.40, Jcr4S02349.10, Jcr4S02350.30, Jcr4S02351.30, Jcr4S02351.50, Jcr4S02352.20, Jcr4S02354.10, Jcr4S02354.20, Jcr4S02355.20, Jcr4S02356.20,
Jcr4S02357.10, Jcr4S02357.30, Jcr4S02357.40, Jcr4S02357.50, Jcr4S02357.80, Jcr4S02358.30, Jcr4S02358.70, Jcr4S02359.20, Jcr4S02359.30, Jcr4S02360.20, Jcr4S02360.60, Jcr4S02362.100, Jcr4S02362.50, Jcr4S02363.10, Jcr4S02364.10, Jcr4S02365.20, Jcr4S02366.10, Jcr4S02367.30, Jcr4S02370.10, Jcr4S02370.20, Jcr4S02370.70, Jcr4S02371.20, Jcr4S02373.60, Jcr4S02374.10, Jcr4S02375.10,
Jcr4S02376.10, Jcr4S02376.20, Jcr4S02377.10, Jcr4S02377.20, Jcr4S02379.10, Jcr4S02381.10, Jcr4S02384.10, Jcr4S02384.30, Jcr4S02384.80, Jcr4S02388.20, Jcr4S02388.30, Jcr4S02391.10, Jcr4S02391.30, Jcr4S02392.10, Jcr4S02392.20, Jcr4S02393.20, Jcr4S02399.10, Jcr4S02403.10, Jcr4S02403.20, Jcr4S02405.20, Jcr4S02405.40, Jcr4S02405.50, Jcr4S02405.60, Jcr4S02405.80, Jcr4S02407.20,
Jcr4S02408.10, Jcr4S02409.10, Jcr4S02410.30, Jcr4S02411.10, Jcr4S02413.40, Jcr4S02414.20, Jcr4S02414.40, Jcr4S02414.60, Jcr4S02417.10, Jcr4S02418.20, Jcr4S02422.10, Jcr4S02422.30, Jcr4S02423.10, Jcr4S02423.20, Jcr4S02423.30, Jcr4S02425.30, Jcr4S02426.60, Jcr4S02426.70, Jcr4S02433.30, Jcr4S02433.60, Jcr4S02433.80, Jcr4S02433.90, Jcr4S02436.20, Jcr4S02437.50, Jcr4S02438.20,
Jcr4S02443.20, Jcr4S02443.30, Jcr4S02443.40, Jcr4S02444.20, Jcr4S02446.20, Jcr4S02448.20, Jcr4S02448.30, Jcr4S02451.20, Jcr4S02452.10, Jcr4S02456.70, Jcr4S02456.80, Jcr4S02457.10, Jcr4S02457.40, Jcr4S02458.10, Jcr4S02458.20, Jcr4S02458.30, Jcr4S02460.10, Jcr4S02460.20, Jcr4S02461.10, Jcr4S02461.40, Jcr4S02462.10, Jcr4S02463.60, Jcr4S02464.20, Jcr4S02464.40, Jcr4S02464.50,
Jcr4S02464.70, Jcr4S02467.40, Jcr4S02469.20, Jcr4S02470.20, Jcr4S02471.10, Jcr4S02473.20, Jcr4S02473.40, Jcr4S02476.40, Jcr4S02478.20, Jcr4S02478.30, Jcr4S02478.40, Jcr4S02479.10, Jcr4S02480.20, Jcr4S02480.30, Jcr4S02481.30, Jcr4S02482.10, Jcr4S02483.20, Jcr4S02484.30, Jcr4S02485.40, Jcr4S02486.30, Jcr4S02486.70, Jcr4S02490.50, Jcr4S02491.10, Jcr4S02493.10, Jcr4S02493.40,
Jcr4S02497.10, Jcr4S02497.70, Jcr4S02497.90, Jcr4S02498.20, Jcr4S02498.30, Jcr4S02499.20, Jcr4S02499.40, Jcr4S02502.20, Jcr4S02502.30, Jcr4S02502.40, Jcr4S02505.10, Jcr4S02509.20, Jcr4S02510.30, Jcr4S02510.60, Jcr4S02513.40, Jcr4S02521.10, Jcr4S02521.40, Jcr4S02522.10, Jcr4S02524.40, Jcr4S02525.50, Jcr4S02527.10, Jcr4S02527.20, Jcr4S02528.30, Jcr4S02530.20, Jcr4S02530.30,
Jcr4S02530.50, Jcr4S02532.50, Jcr4S02532.60, Jcr4S02532.90, Jcr4S02533.50, Jcr4S02533.70, Jcr4S02534.10, Jcr4S02534.30, Jcr4S02535.10, Jcr4S02535.20, Jcr4S02537.40, Jcr4S02538.10, Jcr4S02538.40, Jcr4S02539.20, Jcr4S02541.20, Jcr4S02541.30, Jcr4S02541.90, Jcr4S02542.30, Jcr4S02542.60, Jcr4S02542.90, Jcr4S02543.20, Jcr4S02543.40, Jcr4S02545.10, Jcr4S02546.20, Jcr4S02546.30,
Jcr4S02548.50, Jcr4S02549.20, Jcr4S02550.10, Jcr4S02550.20, Jcr4S02550.30, Jcr4S02550.40, Jcr4S02551.40, Jcr4S02553.10, Jcr4S02553.50, Jcr4S02554.30, Jcr4S02554.40, Jcr4S02562.20, Jcr4S02562.50, Jcr4S02566.20, Jcr4S02566.30, Jcr4S02567.20, Jcr4S02568.20, Jcr4S02568.30, Jcr4S02573.50, Jcr4S02576.10, Jcr4S02577.10, Jcr4S02582.30, Jcr4S02582.40, Jcr4S02582.50, Jcr4S02585.10,
Jcr4S02586.20, Jcr4S02587.20, Jcr4S02588.30, Jcr4S02589.30, Jcr4S02590.10, Jcr4S02590.20, Jcr4S02590.40, Jcr4S02592.40, Jcr4S02593.100, Jcr4S02593.80, Jcr4S02598.20, Jcr4S02598.30, Jcr4S02599.10, Jcr4S02603.10, Jcr4S02603.30, Jcr4S02604.40, Jcr4S02604.50, Jcr4S02606.10, Jcr4S02606.50, Jcr4S02607.30, Jcr4S02608.10, Jcr4S02610.10, Jcr4S02610.20, Jcr4S02610.30, Jcr4S02611.10,
Jcr4S02611.20, Jcr4S02612.20, Jcr4S02615.10, Jcr4S02615.30, Jcr4S02616.30, Jcr4S02617.10, Jcr4S02617.20, Jcr4S02617.30, Jcr4S02617.40, Jcr4S02621.60, Jcr4S02623.10, Jcr4S02623.20, Jcr4S02623.40, Jcr4S02624.10, Jcr4S02624.40, Jcr4S02629.20, Jcr4S02629.30, Jcr4S02632.10, Jcr4S02632.30, Jcr4S02633.10, Jcr4S02633.40, Jcr4S02635.10, Jcr4S02636.30, Jcr4S02637.10, Jcr4S02637.20,
Jcr4S02641.30, Jcr4S02641.40, Jcr4S02642.30, Jcr4S02645.30, Jcr4S02649.10, Jcr4S02649.30, Jcr4S02650.20, Jcr4S02650.50, Jcr4S02650.60, Jcr4S02652.10, Jcr4S02652.100, Jcr4S02652.20, Jcr4S02652.30, Jcr4S02652.70, Jcr4S02652.90, Jcr4S02653.10, Jcr4S02654.10, Jcr4S02654.20, Jcr4S02655.10, Jcr4S02656.20, Jcr4S02659.10, Jcr4S02660.20, Jcr4S02662.10, Jcr4S02662.20, Jcr4S02662.40,
Jcr4S02662.60, Jcr4S02662.80, Jcr4S02664.20, Jcr4S02665.10, Jcr4S02667.20, Jcr4S02668.50, Jcr4S02669.80, Jcr4S02670.10, Jcr4S02670.30, Jcr4S02672.10, Jcr4S02673.10, Jcr4S02674.50, Jcr4S02674.70, Jcr4S02675.10, Jcr4S02676.20, Jcr4S02678.30, Jcr4S02682.10, Jcr4S02683.30, Jcr4S02687.20, Jcr4S02690.20, Jcr4S02692.10, Jcr4S02695.10, Jcr4S02696.10, Jcr4S02696.60, Jcr4S02699.10,
Jcr4S02700.10, Jcr4S02701.10, Jcr4S02701.20, Jcr4S02701.30, Jcr4S02703.10, Jcr4S02703.20, Jcr4S02704.30, Jcr4S02709.20, Jcr4S02710.10, Jcr4S02710.30, Jcr4S02712.40, Jcr4S02713.30, Jcr4S02716.10, Jcr4S02716.20, Jcr4S02718.10, Jcr4S02722.20, Jcr4S02722.30, Jcr4S02725.20, Jcr4S02727.20, Jcr4S02727.40, Jcr4S02727.60, Jcr4S02728.10, Jcr4S02729.20, Jcr4S02729.30, Jcr4S02729.40,
Jcr4S02732.40, Jcr4S02734.20, Jcr4S02734.60, Jcr4S02736.10, Jcr4S02737.10, Jcr4S02737.20, Jcr4S02738.10, Jcr4S02738.20, Jcr4S02739.30, Jcr4S02739.80, Jcr4S02741.10, Jcr4S02741.50, Jcr4S02741.60, Jcr4S02742.20, Jcr4S02742.30, Jcr4S02743.30, Jcr4S02743.40, Jcr4S02747.20, Jcr4S02747.30, Jcr4S02748.10, Jcr4S02750.20, Jcr4S02750.30, Jcr4S02750.50, Jcr4S02751.60, Jcr4S02752.10,
Jcr4S02752.20, Jcr4S02759.30, Jcr4S02759.40, Jcr4S02759.50, Jcr4S02761.20, Jcr4S02762.20, Jcr4S02762.50, Jcr4S02762.70, Jcr4S02764.10, Jcr4S02767.10, Jcr4S02768.30, Jcr4S02775.20, Jcr4S02777.100, Jcr4S02777.110, Jcr4S02777.30, Jcr4S02777.40, Jcr4S02777.90, Jcr4S02780.10, Jcr4S02784.10, Jcr4S02785.20, Jcr4S02785.30, Jcr4S02787.20, Jcr4S02787.30, Jcr4S02789.20, Jcr4S02790.10,
Jcr4S02794.60, Jcr4S02794.70, Jcr4S02795.20, Jcr4S02796.30, Jcr4S02801.10, Jcr4S02801.20, Jcr4S02801.30, Jcr4S02802.60, Jcr4S02805.120, Jcr4S02810.20, Jcr4S02815.20, Jcr4S02816.10, Jcr4S02818.20, Jcr4S02821.20, Jcr4S02821.40, Jcr4S02822.20, Jcr4S02823.40, Jcr4S02825.10, Jcr4S02825.20, Jcr4S02827.30, Jcr4S02828.30, Jcr4S02829.10, Jcr4S02829.50, Jcr4S02829.60, Jcr4S02830.10,
Jcr4S02830.30, Jcr4S02832.10, Jcr4S02833.60, Jcr4S02833.70, Jcr4S02833.90, Jcr4S02834.10, Jcr4S02836.60, Jcr4S02838.30, Jcr4S02838.60, Jcr4S02839.50, Jcr4S02840.10, Jcr4S02840.30, Jcr4S02841.10, Jcr4S02841.30, Jcr4S02843.140, Jcr4S02843.40, Jcr4S02844.10, Jcr4S02847.10, Jcr4S02848.50, Jcr4S02849.20, Jcr4S02850.20, Jcr4S02850.30, Jcr4S02851.10, Jcr4S02851.30, Jcr4S02851.40,
Jcr4S02851.50, Jcr4S02852.50, Jcr4S02856.30, Jcr4S02858.10, Jcr4S02859.10, Jcr4S02860.40, Jcr4S02862.100, Jcr4S02862.20, Jcr4S02862.50, Jcr4S02862.70, Jcr4S02862.80, Jcr4S02862.90, Jcr4S02863.10, Jcr4S02864.10, Jcr4S02864.20, Jcr4S02864.30, Jcr4S02866.10, Jcr4S02866.20, Jcr4S02867.10, Jcr4S02867.30, Jcr4S02867.50, Jcr4S02867.60, Jcr4S02868.10, Jcr4S02869.20, Jcr4S02869.30,
Jcr4S02869.40, Jcr4S02869.50, Jcr4S02869.60, Jcr4S02869.80, Jcr4S02870.10, Jcr4S02871.10, Jcr4S02875.40, Jcr4S02877.40, Jcr4S02877.60, Jcr4S02878.10, Jcr4S02880.50, Jcr4S02883.10, Jcr4S02883.40, Jcr4S02884.10, Jcr4S02884.20, Jcr4S02884.30, Jcr4S02884.40, Jcr4S02884.50, Jcr4S02885.20, Jcr4S02886.50, Jcr4S02887.30, Jcr4S02890.40, Jcr4S02890.50, Jcr4S02891.30, Jcr4S02893.40,
Jcr4S02894.20, Jcr4S02895.10, Jcr4S02895.20, Jcr4S02896.20, Jcr4S02897.30, Jcr4S02898.20, Jcr4S02899.10, Jcr4S02899.30, Jcr4S02899.40, Jcr4S02900.10, Jcr4S02900.20, Jcr4S02903.20, Jcr4S02905.20, Jcr4S02905.50, Jcr4S02906.10, Jcr4S02906.20, Jcr4S02907.10, Jcr4S02907.40, Jcr4S02909.20, Jcr4S02910.30, Jcr4S02910.40, Jcr4S02912.10, Jcr4S02912.30, Jcr4S02913.10, Jcr4S02914.10,
Jcr4S02914.30, Jcr4S02914.40, Jcr4S02915.60, Jcr4S02917.10, Jcr4S02918.30, Jcr4S02920.10, Jcr4S02920.20, Jcr4S02921.20, Jcr4S02922.20, Jcr4S02923.20, Jcr4S02924.10, Jcr4S02924.40, Jcr4S02924.50, Jcr4S02924.70, Jcr4S02926.40, Jcr4S02927.10, Jcr4S02930.10, Jcr4S02932.10, Jcr4S02934.10, Jcr4S02936.20, Jcr4S02940.10, Jcr4S02940.40, Jcr4S02940.50, Jcr4S02940.70, Jcr4S02941.20,
Jcr4S02942.40, Jcr4S02942.50, Jcr4S02942.60, Jcr4S02944.10, Jcr4S02945.10, Jcr4S02945.20, Jcr4S02946.10, Jcr4S02946.40, Jcr4S02949.10, Jcr4S02950.20, Jcr4S02951.30, Jcr4S02952.20, Jcr4S02954.30, Jcr4S02954.40, Jcr4S02955.10, Jcr4S02955.20, Jcr4S02956.20, Jcr4S02960.10, Jcr4S02961.10, Jcr4S02962.20, Jcr4S02966.10, Jcr4S02967.10, Jcr4S02967.40, Jcr4S02971.10, Jcr4S02976.30,
Jcr4S02977.10, Jcr4S02979.30, Jcr4S02980.10, Jcr4S02981.20, Jcr4S02981.40, Jcr4S02981.50, Jcr4S02984.10, Jcr4S02984.30, Jcr4S02985.110, Jcr4S02985.30, Jcr4S02985.40, Jcr4S02985.50, Jcr4S02985.90, Jcr4S02986.20, Jcr4S02986.30, Jcr4S02986.40, Jcr4S02989.70, Jcr4S02990.10, Jcr4S02990.20, Jcr4S02990.30, Jcr4S02991.20, Jcr4S02991.30, Jcr4S02994.10, Jcr4S02995.50, Jcr4S02998.20,
Jcr4S02999.40, Jcr4S03000.50, Jcr4S03000.60, Jcr4S03000.70, Jcr4S03002.20, Jcr4S03004.10, Jcr4S03005.10, Jcr4S03006.10, Jcr4S03007.10, Jcr4S03009.10, Jcr4S03010.30, Jcr4S03016.10, Jcr4S03016.20, Jcr4S03017.20, Jcr4S03019.60, Jcr4S03020.30, Jcr4S03021.20, Jcr4S03023.20, Jcr4S03025.20, Jcr4S03025.30, Jcr4S03026.10, Jcr4S03027.10, Jcr4S03029.30, Jcr4S03029.40, Jcr4S03032.40,
Jcr4S03033.10, Jcr4S03034.10, Jcr4S03035.10, Jcr4S03039.20, Jcr4S03041.20, Jcr4S03042.10, Jcr4S03043.40, Jcr4S03043.70, Jcr4S03044.10, Jcr4S03044.30, Jcr4S03044.50, Jcr4S03044.60, Jcr4S03046.70, Jcr4S03049.20, Jcr4S03051.40, Jcr4S03053.20, Jcr4S03053.30, Jcr4S03055.30, Jcr4S03058.40, Jcr4S03058.60, Jcr4S03060.20, Jcr4S03061.20, Jcr4S03063.40, Jcr4S03065.20, Jcr4S03069.10,
Jcr4S03070.30, Jcr4S03071.40, Jcr4S03072.20, Jcr4S03075.30, Jcr4S03076.10, Jcr4S03077.10, Jcr4S03078.10, Jcr4S03080.30, Jcr4S03081.20, Jcr4S03081.50, Jcr4S03081.60, Jcr4S03082.20, Jcr4S03083.10, Jcr4S03084.10, Jcr4S03084.40, Jcr4S03087.20, Jcr4S03088.10, Jcr4S03088.20, Jcr4S03089.10, Jcr4S03089.30, Jcr4S03092.40, Jcr4S03094.30, Jcr4S03094.40, Jcr4S03095.10, Jcr4S03095.30,
Jcr4S03095.40, Jcr4S03098.10, Jcr4S03099.10, Jcr4S03104.10, Jcr4S03105.20, Jcr4S03107.20, Jcr4S03107.30, Jcr4S03112.10, Jcr4S03114.30, Jcr4S03115.10, Jcr4S03116.20, Jcr4S03116.40, Jcr4S03116.50, Jcr4S03117.10, Jcr4S03117.20, Jcr4S03118.10, Jcr4S03124.50, Jcr4S03131.10, Jcr4S03131.20, Jcr4S03133.10, Jcr4S03135.10, Jcr4S03135.40, Jcr4S03140.20, Jcr4S03140.70, Jcr4S03141.30,
Jcr4S03143.40, Jcr4S03145.10, Jcr4S03146.110, Jcr4S03146.130, Jcr4S03146.50, Jcr4S03146.80, Jcr4S03146.90, Jcr4S03148.20, Jcr4S03148.30, Jcr4S03151.20, Jcr4S03151.30, Jcr4S03152.10, Jcr4S03152.30, Jcr4S03153.10, Jcr4S03153.20, Jcr4S03153.50, Jcr4S03153.70, Jcr4S03154.10, Jcr4S03154.20, Jcr4S03157.30, Jcr4S03157.40, Jcr4S03159.20, Jcr4S03160.20, Jcr4S03161.20, Jcr4S03161.40,
Jcr4S03161.50, Jcr4S03161.60, Jcr4S03161.70, Jcr4S03163.10, Jcr4S03164.10, Jcr4S03164.20, Jcr4S03164.30, Jcr4S03167.30, Jcr4S03168.20, Jcr4S03168.40, Jcr4S03171.40, Jcr4S03171.70, Jcr4S03172.30, Jcr4S03174.20, Jcr4S03176.20, Jcr4S03176.30, Jcr4S03178.10, Jcr4S03181.10, Jcr4S03182.10, Jcr4S03182.20, Jcr4S03183.10, Jcr4S03183.30, Jcr4S03185.10, Jcr4S03186.30, Jcr4S03190.10,
Jcr4S03190.20, Jcr4S03190.50, Jcr4S03194.10, Jcr4S03196.30, Jcr4S03197.10, Jcr4S03197.50, Jcr4S03198.10, Jcr4S03200.10, Jcr4S03200.20, Jcr4S03201.10, Jcr4S03205.20, Jcr4S03208.30, Jcr4S03210.10, Jcr4S03213.20, Jcr4S03213.40, Jcr4S03214.30, Jcr4S03214.80, Jcr4S03215.20, Jcr4S03215.30, Jcr4S03217.50, Jcr4S03218.10, Jcr4S03221.50, Jcr4S03222.10, Jcr4S03222.20, Jcr4S03222.40,
Jcr4S03222.50, Jcr4S03223.30, Jcr4S03223.40, Jcr4S03225.10, Jcr4S03226.20, Jcr4S03227.10, Jcr4S03231.40, Jcr4S03231.50, Jcr4S03231.60, Jcr4S03233.40, Jcr4S03234.10, Jcr4S03235.20, Jcr4S03236.60, Jcr4S03240.40, Jcr4S03240.60, Jcr4S03245.10, Jcr4S03246.50, Jcr4S03248.40, Jcr4S03251.10, Jcr4S03252.20, Jcr4S03253.10, Jcr4S03253.20, Jcr4S03254.20, Jcr4S03255.20, Jcr4S03255.30,
Jcr4S03255.40, Jcr4S03258.30, Jcr4S03261.10, Jcr4S03262.30, Jcr4S03262.50, Jcr4S03266.10, Jcr4S03266.20, Jcr4S03268.40, Jcr4S03270.20, Jcr4S03271.10, Jcr4S03278.30, Jcr4S03281.10, Jcr4S03287.30, Jcr4S03288.10, Jcr4S03288.30, Jcr4S03288.70, Jcr4S03289.70, Jcr4S03292.30, Jcr4S03292.40, Jcr4S03292.60, Jcr4S03292.70, Jcr4S03293.20, Jcr4S03294.30, Jcr4S03294.40, Jcr4S03295.10,
Jcr4S03296.10, Jcr4S03296.50, Jcr4S03297.10, Jcr4S03297.20, Jcr4S03297.30, Jcr4S03297.40, Jcr4S03298.30, Jcr4S03299.20, Jcr4S03304.20, Jcr4S03304.40, Jcr4S03306.40, Jcr4S03307.50, Jcr4S03308.20, Jcr4S03309.10, Jcr4S03310.10, Jcr4S03312.30, Jcr4S03315.20, Jcr4S03318.20, Jcr4S03321.40, Jcr4S03324.10, Jcr4S03325.30, Jcr4S03327.20, Jcr4S03329.20, Jcr4S03333.20, Jcr4S03334.10,
Jcr4S03342.20, Jcr4S03342.40, Jcr4S03344.10, Jcr4S03344.30, Jcr4S03345.10, Jcr4S03346.20, Jcr4S03347.30, Jcr4S03349.10, Jcr4S03350.20, Jcr4S03351.20, Jcr4S03351.30, Jcr4S03354.10, Jcr4S03356.20, Jcr4S03356.50, Jcr4S03357.10, Jcr4S03357.20, Jcr4S03358.50, Jcr4S03358.70, Jcr4S03361.40, Jcr4S03362.10, Jcr4S03363.50, Jcr4S03364.30, Jcr4S03367.10, Jcr4S03369.10, Jcr4S03369.20,
Jcr4S03372.10, Jcr4S03380.40, Jcr4S03384.60, Jcr4S03385.50, Jcr4S03386.10, Jcr4S03389.20, Jcr4S03391.30, Jcr4S03391.50, Jcr4S03391.60, Jcr4S03391.70, Jcr4S03393.10, Jcr4S03396.10, Jcr4S03396.20, Jcr4S03398.30, Jcr4S03398.40, Jcr4S03401.10, Jcr4S03402.20, Jcr4S03402.30, Jcr4S03405.50, Jcr4S03406.40, Jcr4S03406.70, Jcr4S03410.70, Jcr4S03411.30, Jcr4S03411.40, Jcr4S03416.20,
Jcr4S03417.30, Jcr4S03417.60, Jcr4S03418.40, Jcr4S03419.30, Jcr4S03419.60, Jcr4S03420.20, Jcr4S03420.30, Jcr4S03420.40, Jcr4S03420.60, Jcr4S03421.10, Jcr4S03421.20, Jcr4S03427.20, Jcr4S03428.10, Jcr4S03429.10, Jcr4S03430.20, Jcr4S03436.10, Jcr4S03437.20, Jcr4S03438.20, Jcr4S03440.10, Jcr4S03440.20, Jcr4S03448.40, Jcr4S03449.10, Jcr4S03449.40, Jcr4S03452.10, Jcr4S03452.20,
Jcr4S03452.40, Jcr4S03453.10, Jcr4S03453.40, Jcr4S03454.20, Jcr4S03455.10, Jcr4S03455.40, Jcr4S03456.20, Jcr4S03456.70, Jcr4S03458.30, Jcr4S03461.30, Jcr4S03464.30, Jcr4S03466.20, Jcr4S03467.30, Jcr4S03468.10, Jcr4S03468.70, Jcr4S03470.60, Jcr4S03472.20, Jcr4S03473.10, Jcr4S03475.10, Jcr4S03475.30, Jcr4S03476.10, Jcr4S03477.30, Jcr4S03478.10, Jcr4S03478.30, Jcr4S03478.40,
Jcr4S03481.40, Jcr4S03483.10, Jcr4S03486.30, Jcr4S03489.10, Jcr4S03490.40, Jcr4S03493.30, Jcr4S03493.40, Jcr4S03495.10, Jcr4S03495.20, Jcr4S03496.10, Jcr4S03497.30, Jcr4S03499.20, Jcr4S03499.30, Jcr4S03500.20, Jcr4S03503.40, Jcr4S03504.40, Jcr4S03505.10, Jcr4S03508.10, Jcr4S03510.10, Jcr4S03511.10, Jcr4S03512.10, Jcr4S03512.20, Jcr4S03513.10, Jcr4S03513.50, Jcr4S03513.60,
Jcr4S03513.80, Jcr4S03516.10, Jcr4S03517.20, Jcr4S03518.20, Jcr4S03519.10, Jcr4S03519.20, Jcr4S03519.30, Jcr4S03520.10, Jcr4S03520.20, Jcr4S03520.30, Jcr4S03520.50, Jcr4S03521.10, Jcr4S03522.20, Jcr4S03524.30, Jcr4S03525.10, Jcr4S03527.10, Jcr4S03528.40, Jcr4S03529.10, Jcr4S03530.30, Jcr4S03534.10, Jcr4S03534.20, Jcr4S03534.40, Jcr4S03535.20, Jcr4S03539.20, Jcr4S03539.40,
Jcr4S03540.10, Jcr4S03540.20, Jcr4S03541.10, Jcr4S03542.20, Jcr4S03545.10, Jcr4S03546.10, Jcr4S03546.50, Jcr4S03546.60, Jcr4S03547.10, Jcr4S03548.30, Jcr4S03548.40, Jcr4S03551.30, Jcr4S03552.40, Jcr4S03553.10, Jcr4S03553.20, Jcr4S03553.50, Jcr4S03554.10, Jcr4S03565.10, Jcr4S03566.10, Jcr4S03569.20, Jcr4S03571.20, Jcr4S03573.10, Jcr4S03576.30, Jcr4S03576.40, Jcr4S03576.60,
Jcr4S03576.70, Jcr4S03576.80, Jcr4S03576.90, Jcr4S03577.20, Jcr4S03578.10, Jcr4S03578.20, Jcr4S03581.10, Jcr4S03581.20, Jcr4S03582.20, Jcr4S03584.10, Jcr4S03584.30, Jcr4S03584.40, Jcr4S03585.20, Jcr4S03585.30, Jcr4S03585.40, Jcr4S03585.60, Jcr4S03585.70, Jcr4S03586.20, Jcr4S03587.20, Jcr4S03589.30, Jcr4S03592.10, Jcr4S03594.20, Jcr4S03594.30, Jcr4S03594.50, Jcr4S03595.20,
Jcr4S03595.40, Jcr4S03600.10, Jcr4S03600.20, Jcr4S03600.30, Jcr4S03602.30, Jcr4S03603.10, Jcr4S03605.100, Jcr4S03605.110, Jcr4S03605.30, Jcr4S03605.40, Jcr4S03605.50, Jcr4S03605.60, Jcr4S03605.70, Jcr4S03605.80, Jcr4S03606.10, Jcr4S03606.20, Jcr4S03608.20, Jcr4S03608.40, Jcr4S03608.50, Jcr4S03609.20, Jcr4S03610.50, Jcr4S03612.10, Jcr4S03613.20, Jcr4S03615.40, Jcr4S03616.10,
Jcr4S03616.20, Jcr4S03618.10, Jcr4S03619.30, Jcr4S03620.30, Jcr4S03624.20, Jcr4S03624.30, Jcr4S03625.10, Jcr4S03625.20, Jcr4S03626.10, Jcr4S03627.40, Jcr4S03629.10, Jcr4S03632.30, Jcr4S03636.10, Jcr4S03637.10, Jcr4S03638.20, Jcr4S03638.40, Jcr4S03639.30, Jcr4S03642.10, Jcr4S03642.30, Jcr4S03643.20, Jcr4S03644.10, Jcr4S03645.30, Jcr4S03646.40, Jcr4S03648.20, Jcr4S03651.30,
Jcr4S03651.40, Jcr4S03655.10, Jcr4S03655.30, Jcr4S03656.30, Jcr4S03658.20, Jcr4S03660.20, Jcr4S03665.50, Jcr4S03667.10, Jcr4S03670.10, Jcr4S03670.40, Jcr4S03671.10, Jcr4S03672.10, Jcr4S03675.20, Jcr4S03676.20, Jcr4S03678.20, Jcr4S03680.10, Jcr4S03681.40, Jcr4S03683.20, Jcr4S03684.30, Jcr4S03684.40, Jcr4S03685.10, Jcr4S03685.30, Jcr4S03690.20, Jcr4S03691.10, Jcr4S03691.20,
Jcr4S03691.30, Jcr4S03691.40, Jcr4S03692.10, Jcr4S03693.60, Jcr4S03694.50, Jcr4S03697.10, Jcr4S03697.40, Jcr4S03698.30, Jcr4S03698.40, Jcr4S03704.20, Jcr4S03704.30, Jcr4S03705.20, Jcr4S03707.20, Jcr4S03708.40, Jcr4S03711.10, Jcr4S03712.10, Jcr4S03719.30, Jcr4S03722.10, Jcr4S03723.20, Jcr4S03725.10, Jcr4S03726.20, Jcr4S03729.10, Jcr4S03729.20, Jcr4S03730.20, Jcr4S03731.10,
Jcr4S03733.30, Jcr4S03743.10, Jcr4S03745.20, Jcr4S03746.20, Jcr4S03747.20, Jcr4S03748.10, Jcr4S03748.40, Jcr4S03748.80, Jcr4S03753.10, Jcr4S03756.10, Jcr4S03756.20, Jcr4S03759.20, Jcr4S03760.20, Jcr4S03761.20, Jcr4S03762.30, Jcr4S03762.60, Jcr4S03762.70, Jcr4S03763.30, Jcr4S03764.10, Jcr4S03772.10, Jcr4S03772.30, Jcr4S03773.10, Jcr4S03773.30, Jcr4S03773.40, Jcr4S03776.20,
Jcr4S03777.10, Jcr4S03778.10, Jcr4S03778.40, Jcr4S03778.50, Jcr4S03779.40, Jcr4S03779.60, Jcr4S03782.20, Jcr4S03783.60, Jcr4S03783.80, Jcr4S03784.30, Jcr4S03785.10, Jcr4S03786.30, Jcr4S03787.10, Jcr4S03790.10, Jcr4S03790.30, Jcr4S03790.40, Jcr4S03791.50, Jcr4S03792.10, Jcr4S03793.40, Jcr4S03796.20, Jcr4S03800.20, Jcr4S03800.40, Jcr4S03806.20, Jcr4S03809.10, Jcr4S03810.10,
Jcr4S03810.50, Jcr4S03812.20, Jcr4S03813.10, Jcr4S03813.30, Jcr4S03814.20, Jcr4S03816.30, Jcr4S03817.30, Jcr4S03818.10, Jcr4S03818.50, Jcr4S03818.60, Jcr4S03820.10, Jcr4S03821.20, Jcr4S03822.10, Jcr4S03822.40, Jcr4S03823.10, Jcr4S03823.100, Jcr4S03823.30, Jcr4S03823.60, Jcr4S03824.10, Jcr4S03829.20, Jcr4S03831.20, Jcr4S03834.10, Jcr4S03834.30, Jcr4S03837.20, Jcr4S03837.40,
Jcr4S03838.10, Jcr4S03839.10, Jcr4S03839.30, Jcr4S03840.30, Jcr4S03841.20, Jcr4S03841.50, Jcr4S03843.10, Jcr4S03844.20, Jcr4S03844.30, Jcr4S03846.20, Jcr4S03847.20, Jcr4S03847.60, Jcr4S03847.70, Jcr4S03849.10, Jcr4S03850.30, Jcr4S03851.40, Jcr4S03854.10, Jcr4S03855.10, Jcr4S03856.20, Jcr4S03856.30, Jcr4S03857.20, Jcr4S03857.30, Jcr4S03858.10, Jcr4S03858.20, Jcr4S03863.10,
Jcr4S03863.20, Jcr4S03863.30, Jcr4S03864.30, Jcr4S03865.20, Jcr4S03866.10, Jcr4S03870.30, Jcr4S03872.60, Jcr4S03875.10, Jcr4S03877.40, Jcr4S03877.90, Jcr4S03879.10, Jcr4S03879.30, Jcr4S03880.10, Jcr4S03880.20, Jcr4S03882.60, Jcr4S03883.20, Jcr4S03885.10, Jcr4S03885.40, Jcr4S03890.30, Jcr4S03892.30, Jcr4S03892.60, Jcr4S03895.50, Jcr4S03896.10, Jcr4S03896.20, Jcr4S03897.10,
Jcr4S03900.30, Jcr4S03911.10, Jcr4S03912.10, Jcr4S03913.10, Jcr4S03914.20, Jcr4S03916.20, Jcr4S03920.10, Jcr4S03921.10, Jcr4S03921.20, Jcr4S03923.10, Jcr4S03925.30, Jcr4S03925.40, Jcr4S03927.10, Jcr4S03928.10, Jcr4S03929.10, Jcr4S03929.20, Jcr4S03929.30, Jcr4S03932.30, Jcr4S03934.20, Jcr4S03937.10, Jcr4S03938.20, Jcr4S03939.20, Jcr4S03943.10, Jcr4S03943.30, Jcr4S03944.20,
Jcr4S03944.30, Jcr4S03945.10, Jcr4S03947.20, Jcr4S03949.20, Jcr4S03949.50, Jcr4S03952.10, Jcr4S03953.40, Jcr4S03956.10, Jcr4S03957.30, Jcr4S03957.40, Jcr4S03959.50, Jcr4S03960.40, Jcr4S03963.10, Jcr4S03967.10, Jcr4S03969.10, Jcr4S03971.30, Jcr4S03975.10, Jcr4S03978.20, Jcr4S03978.30, Jcr4S03980.10, Jcr4S03981.10, Jcr4S03981.30, Jcr4S03982.10, Jcr4S03982.30, Jcr4S03984.30,
Jcr4S03984.50, Jcr4S03986.10, Jcr4S03986.30, Jcr4S03987.10, Jcr4S03989.20, Jcr4S03991.20, Jcr4S03993.20, Jcr4S03993.30, Jcr4S03995.20, Jcr4S03995.30, Jcr4S03996.20, Jcr4S03997.20, Jcr4S03998.10, Jcr4S03999.10, Jcr4S04000.10, Jcr4S04000.20, Jcr4S04004.20, Jcr4S04004.30, Jcr4S04005.40, Jcr4S04007.40, Jcr4S04009.40, Jcr4S04011.10, Jcr4S04013.20, Jcr4S04015.10, Jcr4S04016.10,
Jcr4S04017.10, Jcr4S04018.30, Jcr4S04023.20, Jcr4S04023.30, Jcr4S04027.10, Jcr4S04027.80, Jcr4S04028.40, Jcr4S04031.20, Jcr4S04031.30, Jcr4S04034.20, Jcr4S04035.10, Jcr4S04035.20, Jcr4S04036.10, Jcr4S04040.20, Jcr4S04041.20, Jcr4S04041.40, Jcr4S04043.10, Jcr4S04045.10, Jcr4S04045.20, Jcr4S04046.10, Jcr4S04046.30, Jcr4S04047.10, Jcr4S04048.10, Jcr4S04050.20, Jcr4S04052.10,
Jcr4S04053.10, Jcr4S04053.20, Jcr4S04057.20, Jcr4S04060.40, Jcr4S04061.20, Jcr4S04061.30, Jcr4S04065.20, Jcr4S04065.30, Jcr4S04068.10, Jcr4S04071.20, Jcr4S04071.30, Jcr4S04072.20, Jcr4S04074.20, Jcr4S04076.30, Jcr4S04079.40, Jcr4S04080.10, Jcr4S04085.30, Jcr4S04086.10, Jcr4S04087.10, Jcr4S04087.20, Jcr4S04088.20, Jcr4S04089.40, Jcr4S04090.30, Jcr4S04091.10, Jcr4S04092.10,
Jcr4S04093.10, Jcr4S04094.20, Jcr4S04096.30, Jcr4S04097.60, Jcr4S04098.10, Jcr4S04100.10, Jcr4S04100.30, Jcr4S04105.10, Jcr4S04106.20, Jcr4S04108.10, Jcr4S04110.20, Jcr4S04110.40, Jcr4S04115.100, Jcr4S04115.50, Jcr4S04115.80, Jcr4S04117.10, Jcr4S04117.20, Jcr4S04118.10, Jcr4S04121.10, Jcr4S04125.20, Jcr4S04126.10, Jcr4S04127.40, Jcr4S04128.10, Jcr4S04128.20, Jcr4S04133.30
